MapMan bin: Photosynthesis > photorespiration > glycerate:glycolate transporter
Species: Zea mays
Database: MapMan bin assignment (MapMan store resource 537)
Identifier: 1.3.8
Parent bin: Photosynthesis > photorespiration

Genes assigned to this bin (2):
- LOC100285209 (lrgB-like family protein)
- LOC100383166 (Plastidal glycolate/glycerate translocator 1 chloroplastic)
